# icam3
Organism: Danio rerio

Ligands in cell-cell communication lists:
1. zgc:174904: listed by ConnectomeDB2025; inferred from the human pair; PMID 10721994, 11257134